Organism: Cenchrus purpureus
Source: MapMan bin assignment (PLAZA 5.0)

Genes assigned to this bin (1):
- GWHGAORA011137

MapMan bin: RNA processing > RNA 3'-end processing > mRNA polyadenylation > Cleavage Stimulatory Factor (CstF) complex > component CstF64/Rna15
Identifier: 16.3.1.3.2
Parent bin: RNA processing > RNA 3'-end processing > mRNA polyadenylation > Cleavage Stimulatory Factor (CstF) complex
